Organism: Triticum turgidum
Source: MapMan bin assignment (PLAZA 5.0)

Biosynthesis (25):
TRITD7Bv1G171300, TRITD5Bv1G112900, TRITD6Bv1G195200, TRITD5Bv1G204520, TRITD7Av1G092020, TRITD3Av1G280590, TRITD4Av1G025620, TRITD4Bv1G143970, TRITD4Av1G025790, TRITD6Av1G200000, TRITD4Av1G002670, TRITD4Av1G262030, TRITD5Bv1G013510, TRITD5Av1G247330, TRITD5Av1G133670, TRITD5Av1G002820, TRITD6Av1G085330, TRITD5Av1G208180, TRITD2Av1G241220, TRITD6Bv1G089240, TRITD2Bv1G202360, TRITD6Av1G068340, TRITD2Av1G192440, TRITD7Av1G000290, TRITD5Av1G239980

Perception and signal transduction (9):
TRITD1Av1G173210, TRITD1Bv1G158720, TRITD2Av1G055020, TRITD2Bv1G066360, TRITD3Bv1G206960, TRITD4Av1G002030, TRITD4Av1G040840, TRITD4Bv1G130260, TRITD4Bv1G172720

Conjugation and degradation (12):
TRITD1Av1G172460, TRITD1Bv1G157720, TRITD1Bv1G199770, TRITD4Bv1G058790, TRITD5Av1G098640, TRITD1Bv1G222110, TRITD3Av1G058120, TRITD2Bv1G246430, TRITD3Av1G220920, TRITD1Av1G224190, TRITD3Bv1G208930, TRITD5Bv1G079350

MapMan bin: Phytohormone action > jasmonic acid
Identifier: 11.7
Parent bin: Phytohormone action
Child terms with annotated genes: Phytohormone action > jasmonic acid > biosynthesis (25); Phytohormone action > jasmonic acid > perception and signal transduction (9); Phytohormone action > jasmonic acid > conjugation and degradation (12)
